# Cell cycle organisation > mitosis and meiosis > meiotic recombination > DNA strand exchange > DMC1-recruitment protein (BRCA2)

Organism: Acer truncatum
Source: MapMan bin assignment (PLAZA 5.0)

Genes assigned to this bin (1):
- Atru.chr8.2328

Identifier: 13.3.5.4.2
Parent bin: Cell cycle organisation > mitosis and meiosis > meiotic recombination > DNA strand exchange
